Protein homeostasis > proteolysis > serine-type peptidase activities > S8-class protease (subtilisin) families
Glycine max, MapMan bin assignment (PLAZA 5.0)

Identifier: 19.4.2.1
Parent bin: Protein homeostasis > proteolysis > serine-type peptidase activities
Child terms with annotated genes: Protein homeostasis > proteolysis > serine-type peptidase activities > S8-class protease (subtilisin) families > protease (SBT1) (37); Protein homeostasis > proteolysis > serine-type peptidase activities > S8-class protease (subtilisin) families > protease (SBT2) (9); Protein homeostasis > proteolysis > serine-type peptidase activities > S8-class protease (subtilisin) families > protease (SBT3) (1); Protein homeostasis > proteolysis > serine-type peptidase activities > S8-class protease (subtilisin) families > protease (SBT4) (11); Protein homeostasis > proteolysis > serine-type peptidase activities > S8-class protease (subtilisin) families > protease (SBT5) (15); Protein homeostasis > proteolysis > serine-type peptidase activities > S8-class protease (subtilisin) families > protease (SBT6.1) (2); Protein homeostasis > proteolysis > serine-type peptidase activities > S8-class protease (subtilisin) families > protease (SBT6.2) (6)

Protein homeostasis > proteolysis > serine-type peptidase activities > S8-class protease (subtilisin) families > protease (SBT1) (37):
LOC100783026, LOC100806072, LOC100801866, LOC100799654, LOC100817581, LOC100792501, LOC100794284, LOC100801830, LOC100794709, LOC102663370, LOC100786523, LOC100804847, LOC100776647, LOC102661592, LOC100817537, LOC100818258, LOC100814319, LOC100787831, LOC100793808, LOC100808511, LOC100783771, LOC100790006, LOC100786751, LOC100803915, LOC100781249,
Glyma.03G167600, LOC100815413, LOC100778492, LOC100797924, LOC100796787, LOC100797543, LOC100791444, LOC100813247, LOC100819529, LOC100784180, LOC100793990, LOC100779169

Protein homeostasis > proteolysis > serine-type peptidase activities > S8-class protease (subtilisin) families > protease (SBT2) (9):
- LOC100784999 (subtilisin-like protease SBT2.6)
- LOC100776104 (subtilisin-like protease SBT2.5)
- LOC100798915 (subtilisin-like protease SBT2.4)
- LOC100787619 (subtilisin-like protease SBT2.5)
- LOC100796456 (subtilisin-like protease SBT2.2)
- LOC100814065 (subtilisin-like protease SBT2.2)
- LOC121174902 (subtilisin-like protease SBT2.3)
- LOC100820468 (subtilisin-like protease SBT2.2)
- LOC100814261 (subtilisin-like protease SBT2.6)

Protein homeostasis > proteolysis > serine-type peptidase activities > S8-class protease (subtilisin) families > protease (SBT3) (1):
LOC100775442

Protein homeostasis > proteolysis > serine-type peptidase activities > S8-class protease (subtilisin) families > protease (SBT4) (11):
LOC100787973 LOC100793805 LOC100815516 LOC100793716 LOC100783380 LOC100800042 LOC547512 LOC100816428 LOC100801111 LOC100795826 LOC100795950

Protein homeostasis > proteolysis > serine-type peptidase activities > S8-class protease (subtilisin) families > protease (SBT5) (15):
LOC100794135 LOC100781173 LOC100794807 SUB1 SSTP-1 LOC100781053 LOC100808488 SSTP-2 Glyma.17G130000 LOC100795195 LOC100803751 LOC100809885 LOC100793064 LOC100796255 LOC100820194

Protein homeostasis > proteolysis > serine-type peptidase activities > S8-class protease (subtilisin) families > protease (SBT6.1) (2):
- LOC100797547 (subtilisin-like protease SBT6.1)
- LOC100819188 (subtilisin-like protease SBT6.1)

Protein homeostasis > proteolysis > serine-type peptidase activities > S8-class protease (subtilisin) families > protease (SBT6.2) (6):
- Glyma.09G137200
- Glyma.09G137350
- LOC100787184 (tripeptidyl-peptidase 2)
- LOC100798235 (tripeptidyl-peptidase 2)
- LOC102663765 (tripeptidyl-peptidase 2)
- LOC102667884 (tripeptidyl-peptidase 2)
